Organism: Acetobacter pasteurianus. Proteins placed by automatic annotation (unreviewed entries).

Member: dTDP-4-dehydrorhamnose 3,5-epimerase (EC 5.1.3.13). Genes: APE01nite_10260 (A0A4Y3TUP1)
  dTDP-4-dehydro-6-deoxy-alpha-D-glucose = dTDP-4-dehydro-beta-L-rhamnose [RHEA:16969]
Member: dTDP-4-dehydrorhamnose reductase (EC 1.1.1.133). Genes: rfbD (APE01nite_10270, A0A4Y3TW51)
  dTDP-beta-L-rhamnose + NADP(+) = dTDP-4-dehydro-beta-L-rhamnose + NADPH + H(+) [RHEA:21796]

Pathway: dTDP-L-rhamnose biosynthesis (carbohydrate biosynthesis) in Acetobacter pasteurianus.
